Organism: Cucumis sativus
Source: MapMan bin assignment (MapMan store resource 536)

Genes assigned to this bin (1):
- csav3_5g037480

MapMan bin: Redox homeostasis > thiol-based redox regulation > thioredoxin reductase activities > ferredoxin-dependent thioredoxin reductase (FTR) complex > subunit beta
Identifier: 10.4.1.2.2
Parent bin: Redox homeostasis > thiol-based redox regulation > thioredoxin reductase activities > ferredoxin-dependent thioredoxin reductase (FTR) complex
